Aeromonas_bestiarum_S12_bc12__testmultiplegenomes_RAST_fbamodel_SEED_model (TheMEMOLab/SalmonMicrobialGenomeAtlas_SMGA): Starch and sucrose metabolism
Organism: Aeromonas bestiarum
9 reactions and 10 genes.
The model file names no subsystems; reactions are grouped by the subsystem or pathway that their identifiers have in BiGG, VMH, KEGG or MetaCyc, so a group may be only a fragment of its pathway.

- ATP + Glucose-1-phosphate -> PPi + ADPglucose in the cytosol_0. ATP alpha D glucose 1 phosphate adenylyltransferase (EC 2.7.7.27), encoded by Aeromonas_bestiarum_S12_bc12__testmultiplegenomes.RAST.CDS.455 or Aeromonas_bestiarum_S12_bc12__testmultiplegenomes.RAST.CDS.2421 or Aeromonas_bestiarum_S12_bc12__testmultiplegenomes.RAST.CDS.1574.
- H2O + Trehalose 6-phosphate <-> D-Glucose + D-glucose-6-phosphate in the cytosol_0. alpha,alpha-Trehalose-6-phosphate phosphoglucohydrolase (EC 3.2.1.122, 3.2.1.93), encoded by Aeromonas_bestiarum_S12_bc12__testmultiplegenomes.RAST.CDS.431 or Aeromonas_bestiarum_S12_bc12__testmultiplegenomes.RAST.CDS.1090.
- Maltose + Maltotetraose <-> D-Glucose + Maltopentaose in the cytosol_0. Amylomaltase (maltotetraose) (EC 2.4.1.25, 2.4.1.8, 3.2.1.20), encoded by Aeromonas_bestiarum_S12_bc12__testmultiplegenomes.RAST.CDS.618.
- Phosphate + Maltose <-> D-Glucose + beta-D-Glucose 1-phosphate in the cytosol_0. Maltose phosphate 1 beta D glucosyltransferase (EC 2.4.1.8), encoded by Aeromonas_bestiarum_S12_bc12__testmultiplegenomes.RAST.CDS.1972.
- Maltose + Maltopentaose <-> D-Glucose + Maltohexaose in the cytosol_0. Amylomaltase (maltopentaose) (EC 2.4.1.25, 2.4.1.8, 3.2.1.20), encoded by Aeromonas_bestiarum_S12_bc12__testmultiplegenomes.RAST.CDS.618.
- Maltose + Amylotriose <-> D-Glucose + Maltotetraose in the cytosol_0. Amylomaltase (maltotriose) (EC 2.4.1.25, 2.4.1.8, 3.2.1.20), encoded by Aeromonas_bestiarum_S12_bc12__testmultiplegenomes.RAST.CDS.618.
- H2O + Amylotriose <-> D-Glucose + Maltose in the cytosol_0. Maltodextrin glucosidase (maltotriose) (EC 2.4.1.8, 3.2.1.20), encoded by Aeromonas_bestiarum_S12_bc12__testmultiplegenomes.RAST.CDS.59.
- H2O + Maltose -> 2 D-Glucose in the cytosol_0. maltose glucohydrolase (EC 3.2.1.20), encoded by Aeromonas_bestiarum_S12_bc12__testmultiplegenomes.RAST.CDS.59.
- H2O + CELB -> 2 D-Glucose in the cytosol_0. cellobiose glucohydrolase (EC 3.2.1.21, 3.2.1.74), encoded by Aeromonas_bestiarum_S12_bc12__testmultiplegenomes.RAST.CDS.1633 or Aeromonas_bestiarum_S12_bc12__testmultiplegenomes.RAST.CDS.1634.

Genes: Aeromonas_bestiarum_S12_bc12__testmultiplegenomes.RAST.CDS.59, Aeromonas_bestiarum_S12_bc12__testmultiplegenomes.RAST.CDS.618, Aeromonas_bestiarum_S12_bc12__testmultiplegenomes.RAST.CDS.455, Aeromonas_bestiarum_S12_bc12__testmultiplegenomes.RAST.CDS.2421, Aeromonas_bestiarum_S12_bc12__testmultiplegenomes.RAST.CDS.1574, Aeromonas_bestiarum_S12_bc12__testmultiplegenomes.RAST.CDS.1972, Aeromonas_bestiarum_S12_bc12__testmultiplegenomes.RAST.CDS.431, Aeromonas_bestiarum_S12_bc12__testmultiplegenomes.RAST.CDS.1090, Aeromonas_bestiarum_S12_bc12__testmultiplegenomes.RAST.CDS.1633, Aeromonas_bestiarum_S12_bc12__testmultiplegenomes.RAST.CDS.1634